Pathway: Pyruvate metabolism - Candidatus Liberibacter asiaticus psy62
KEGG pathway las00620
Organism: Candidatus Liberibacter asiaticus psy62 (Prokaryotes > Bacteria > Alphaproteobacteria > Liberibacter)
Projected from a reference pathway through KEGG orthologs, so not all of it need apply to this organism.
Class: Metabolism > Carbohydrate metabolism

Pyruvate oxidation, pyruvate => acetyl-CoA (module M00307, complete in this genome):
Step 1: Pyruvate + Thiamin diphosphate => 2-(alpha-Hydroxyethyl)thiamine diphosphate. Pyruvate + Thiamin diphosphate <=> 2-(alpha-Hydroxyethyl)thiamine diphosphate + CO2 (R00014, EC 1.2.4.1). Catalysed by pyruvate dehydrogenase E1 component subunit alpha: CLIBASIA_02795; pyruvate dehydrogenase E1 component subunit beta: CLIBASIA_02800.
Step 2: 2-(alpha-Hydroxyethyl)thiamine diphosphate + Enzyme N6-(lipoyl)lysine <=> [Dihydrolipoyllysine-residue acetyltransferase] S-acetyldihydrolipoyllysine + Thiamin diphosphate (R03270, EC 1.2.4.1). Catalysed by pyruvate dehydrogenase E1 component subunit alpha: CLIBASIA_02795; pyruvate dehydrogenase E1 component subunit beta: CLIBASIA_02800.
Step 3: [Dihydrolipoyllysine-residue acetyltransferase] S-acetyldihydrolipoyllysine <=> Acetyl-CoA + Enzyme N6-(dihydrolipoyl)lysine. Acetyl-CoA + Enzyme N6-(dihydrolipoyl)lysine <=> CoA + [Dihydrolipoyllysine-residue acetyltransferase] S-acetyldihydrolipoyllysine (R02569, EC 2.3.1.12). Catalysed by pyruvate dehydrogenase E2 component (dihydrolipoyllysine-residue acetyltransferase): CLIBASIA_02805.
  Alternative to steps 1-3: Pyruvate => Acetyl-CoA. Pyruvate + CoA + NAD+ <=> Acetyl-CoA + CO2 + NADH + H+ (R00209, EC 1.2.1.104). Catalysed by pyruvate dehydrogenase E1 component subunit alpha: CLIBASIA_02795; pyruvate dehydrogenase E1 component subunit beta: CLIBASIA_02800; dihydrolipoyl dehydrogenase: lpdA (CLIBASIA_02810), lpdA (CLIBASIA_04775); pyruvate dehydrogenase E2 component (dihydrolipoyllysine-residue acetyltransferase): CLIBASIA_02805.
Step 4: Enzyme N6-(dihydrolipoyl)lysine <=> Enzyme N6-(lipoyl)lysine. Enzyme N6-(dihydrolipoyl)lysine + NAD+ <=> Enzyme N6-(lipoyl)lysine + NADH + H+ (R07618, EC 1.8.1.4). Catalysed by dihydrolipoyl dehydrogenase: lpdA.

Further reactions:
  (S)-Malate <=> Pyruvate + CO2. (S)-Malate + NADP+ <=> Pyruvate + CO2 + NADPH + H+ (R00216, EC 1.1.1.40). Catalysed by malate dehydrogenase (oxaloacetate-decarboxylating)(NADP+): maeB (CLIBASIA_00080).
  Oxaloacetate <=> (S)-Malate. (S)-Malate + NAD+ <=> Oxaloacetate + NADH + H+ (R00342, EC 1.1.1.37). Catalysed by malate dehydrogenase: mdh (CLIBASIA_04750).
  Phosphoenolpyruvate => Pyruvate. ATP + Pyruvate <=> ADP + Phosphoenolpyruvate (R00200, EC 2.7.1.40). Catalysed by pyruvate kinase: pykA (CLIBASIA_01635).
  Acetyl-CoA => Malonyl-CoA. ATP + Acetyl-CoA + HCO3- <=> ADP + Orthophosphate + Malonyl-CoA (R00742, EC 6.4.1.2). Catalysed by acetyl-CoA carboxylase, biotin carboxylase subunit: CLIBASIA_00765; acetyl-CoA carboxylase carboxyl transferase subunit alpha: accA (CLIBASIA_02375); acetyl-CoA carboxylase carboxyl transferase subunit beta: accD (CLIBASIA_03555); acetyl-CoA carboxylase biotin carboxyl carrier protein: accB (CLIBASIA_00760).
  Oxaloacetate <=> Phosphoenolpyruvate. ATP + Oxaloacetate <=> ADP + Phosphoenolpyruvate + CO2 (R00341, EC 4.1.1.49). Catalysed by phosphoenolpyruvate carboxykinase (ATP): pckA (CLIBASIA_03595).
  Phosphoenolpyruvate => Pyruvate. Nucleoside triphosphate + Pyruvate <=> NDP + Phosphoenolpyruvate (R02320, EC 2.7.1.40). Catalysed by pyruvate kinase: pykA.
  (S)-Malate <=> Fumarate. (S)-Malate <=> Fumarate + H2O (R01082, EC 4.2.1.2). Catalysed by fumarate hydratase, class II: fumC (CLIBASIA_00375).
  (R)-S-Lactoylglutathione => (R)-Lactate. (R)-S-Lactoylglutathione + H2O <=> Glutathione + (R)-Lactate (R01736, EC 3.1.2.6). Catalysed by hydroxyacylglutathione hydrolase: CLIBASIA_02350, CLIBASIA_03225.

Compounds on the reference map, across all species:
Pyruvate; Acetyl-CoA; Acetate; Oxaloacetate; Succinate; Formate; Thiamin diphosphate; Phosphoenolpyruvate; Malonyl-CoA; Acetaldehyde; Fumarate; (S)-Malate; (S)-Lactate; Acetyl phosphate; (R)-Lactate; Acetoacetyl-CoA; (S)-Lactaldehyde; Ethanol; Methylglyoxal; (R)-Lactaldehyde; (R)-2-Hydroxybutane-1,2,4-tricarboxylate; (R)-2-Ethylmalate; alpha-Isopropylmalate; Acetylenedicarboxylate; (R)-S-Lactoylglutathione; 2-Hydroxyethylenedicarboxylate; 2-(alpha-Hydroxyethyl)thiamine diphosphate; Acetyl adenylate; 2-Propylmalate; Enzyme N6-(lipoyl)lysine; Enzyme N6-(dihydrolipoyl)lysine; [Dihydrolipoyllysine-residue acetyltransferase] S-acetyldihydrolipoyllysine

Modules complete in this genome:
  Pyruvate oxidation, pyruvate => acetyl-CoA (M00307)

Related pathways:
  Glycolysis / Gluconeogenesis; Citrate cycle (TCA cycle); Fatty acid biosynthesis; Alanine, aspartate and glutamate metabolism; Glycine, serine and threonine metabolism; Lysine biosynthesis; Glyoxylate and dicarboxylate metabolism; Propanoate metabolism; Butanoate metabolism; Nicotinate and nicotinamide metabolism
